L-phenylalanine biosynthesis in Alkalitalea saponilacus

Class: Amino-acid biosynthesis. Proteins placed by automatic annotation (unreviewed entries).

Sub-pathway: phenylpyruvate from prephenate
Step 1 of 1: prephenate dehydratase (EC 4.2.1.51). Genes: SAMN03080601_02299 (A0A1T5HGL6)
  prephenate + H(+) = 3-phenylpyruvate + CO2 + H2O [RHEA:21648]
